Glutamate metabolism in Gorillibacterium timonense CSUR P2011
Subsystem of AGORA2 Gorillibacterium timonense CSUR P2011, a genome-scale metabolic model of Gorillibacterium timonense CSUR P2011, version 2.01. It holds 5 reactions and 12 genes.
Reactions are grouped by the subsystem they have in other AGORA2 strains.

1. glutamate racemase, EC 5.1.1.3
   D-Glutamate ⇌ L-glutamate  (cytoplasm)
   Genes: BN2684_RS17800 or BN2684_RS13390

2. Glutamine Synthetase, EC 6.3.1.2
   ATP + L-glutamate + Ammonium → ADP + L-glutamine + H+ + phosphate  (cytoplasm)
   Genes: BN2684_RS16590 or BN2684_RS22820

3. glutaminase, EC 1.4.1.13, 1.4.7.1, 3.5.1.2, 3.5.1.38, 4.3.3.6, 6.3.4.2, 6.3.5.2, 6.3.5.4, 6.3.5.5
   L-glutamine + H2O → L-glutamate + Ammonium  (cytoplasm)
   Genes: BN2684_RS00635 or BN2684_RS08760 or BN2684_RS08765

4. glutamate dehydrogenase (NADP), EC 1.4.1.4
   L-glutamate + H2O + NADP+ ⇌ 2-Oxoglutarate + H+ + NADPH + Ammonium  (cytoplasm)
   Genes: BN2684_RS05095 or BN2684_RS06840 or BN2684_RS14955 or BN2684_RS06835 or BN2684_RS03295

5. L-Glutamate:NADP+ oxidoreductase (transaminating), EC 1.4.1.13
   2 L-glutamate + NADP+ ⇌ 2-Oxoglutarate + L-glutamine + H+ + NADPH  (cytoplasm)
   Genes: (BN2684_RS06835 or BN2684_RS14955 or BN2684_RS03295) and BN2684_RS06840

Genes: BN2684_RS16590, BN2684_RS22820, BN2684_RS05095, BN2684_RS06840, BN2684_RS14955, BN2684_RS06835, BN2684_RS03295, BN2684_RS00635, BN2684_RS08760, BN2684_RS08765, BN2684_RS17800, BN2684_RS13390